L-proline degradation into L-glutamate in Marivita hallyeonensis

Class: Amino-acid degradation. Proteins placed by automatic annotation (unreviewed entries).

Sub-pathway: L-glutamate from L-proline
Step 2 of 2: L-glutamate gamma-semialdehyde dehydrogenase (EC 1.2.1.88); proline dehydrogenase (EC 1.5.5.2). Genes: SAMN05443551_0682 (A0A1M5MWK2)
  L-glutamate 5-semialdehyde + NAD(+) + H2O = L-glutamate + NADH + 2 H(+) [RHEA:30235]
  L-proline + a quinone = (S)-1-pyrroline-5-carboxylate + a quinol + H(+) [RHEA:23784]
